Calvin cycle in Thioclava indica

Class: Carbohydrate biosynthesis. Proteins placed by automatic annotation (unreviewed entries).

Member: fructose-bisphosphate aldolase (EC 4.1.2.13). Genes: DT23_04680 (A0A074JU04)
  beta-D-fructose 1,6-bisphosphate = D-glyceraldehyde 3-phosphate + dihydroxyacetone phosphate [RHEA:14729]
